A KEGG organism pathway
Organism: Caminibacter pacificus (Prokaryotes > Bacteria > Campylobacterota > Caminibacter)
Projected from a reference pathway through KEGG orthologs, so not all of it need apply to this organism.

[Reactions]
1D-myo-Inositol 3-phosphate => myo-Inositol. 1D-myo-Inositol 3-phosphate + H2O <=> myo-Inositol + Orthophosphate (R01187, EC 3.1.3.25). Catalysed by myo-inositol-1(or 4)-monophosphatase: C6V80_05095, C6V80_00205.
Inositol 1-phosphate => myo-Inositol. Inositol 1-phosphate + H2O <=> myo-Inositol + Orthophosphate (R01185, EC 3.1.3.25). Catalysed by myo-inositol-1(or 4)-monophosphatase: C6V80_05095, C6V80_00205.
Glycerone phosphate => D-Glyceraldehyde 3-phosphate. D-Glyceraldehyde 3-phosphate <=> Glycerone phosphate (R01015, EC 5.3.1.1). Catalysed by triosephosphate isomerase (TIM): C6V80_07490.
myo-Inositol 4-phosphate => myo-Inositol. myo-Inositol 4-phosphate + H2O <=> myo-Inositol + Orthophosphate (R01186, EC 3.1.3.25). Catalysed by myo-inositol-1(or 4)-monophosphatase: C6V80_05095, C6V80_00205.

This pathway is Inositol phosphate metabolism - Caminibacter pacificus.
KEGG pathway cpaf00562
Class: Metabolism > Carbohydrate metabolism
